Organism: Vidua macroura. Proteins placed by automatic annotation (unreviewed entries).

Sub-pathway: betaine aldehyde from choline (cytochrome c reductase route)
Step 1 of 1: choline dehydrogenase (EC 1.1.99.1). Genes: Chdh (VIDMAC_R01035, A0A852EPS2)
  choline + A = betaine aldehyde + AH2 [RHEA:17433]

Pathway: betaine biosynthesis via choline pathway (amine and polyamine biosynthesis) in Vidua macroura.
